(S)-allantoin degradation in Brassica napus

Class: Nitrogen metabolism. Proteins placed by automatic annotation (unreviewed entries).

Sub-pathway: allantoate from (S)-allantoin
Step 1 of 1: allantoinase (EC 3.5.2.5). Genes: BnaA09g20120D (GSBRNA2T00094467001, A0A078FUF6), BnaC09g22450D (GSBRNA2T00080715001, A0A078I1K1)
  (S)-allantoin + H2O = allantoate + H(+) [RHEA:17029]
